Organism: Homo sapiens
Evidence: text mining, prediction, high-throughput screens or automatic expansion of pathway diagrams; not curated as such by hand

Text-mined or predicted regulation:
- AR (Androgen receptor) regulates transcription of [this gene product] [HTRIdb, ReMap, DoRothEA confidence D; PMID 20610535]
- E2F1 (Transcription factor E2F1) regulates transcription of [this gene product] [PAZAR, DoRothEA confidence D; PMID 21310950]
- ETS1 (Protein C-ets-1) regulates transcription of [this gene product] [PAZAR, DoRothEA confidence D; PMID 20019798]
- Transcription factors without a cited paper, each regulates transcription of [this gene product]: ADNP, ARNT, ASCL1, ATF1, ATF7, BCL11A, CEBPB, CEBPG, CREM, EBF1, ELF1, EOMES, EPAS1, ERG, ESRRA, ETV1, FOSL1, FOXJ2, FOXO1, GABPA, GFI1B, GRHL2, HIF1A, HNF4G, HSF1, IKZF1, JUN, JUND, KDM5B, KLF4, MAFF, MAX, MEIS2, MITF, MYC, MYOD1, NFIC, NR2F2, NR2F6, PAX8, PBX2, POU4F2, POU5F1, REST, SETDB1, SOX2, TEAD1, TP63, TP73, USF1, USF2, XBP1, ZNF143, ZNF24, ZNF263, ZNF750, ZNF92 [ReMap, DoRothEA confidence D]; AHR, TEAD4 [ARACNe-GTEx, ReMap, DoRothEA confidence C]; CEBPA, EGR1, FOXA1, FOXP1, RUNX1, SPI1 [PAZAR, DoRothEA confidence D]; ESR1 [ENCODE-proximal, PAZAR, ReMap, DoRothEA confidence B]; FOS [HOCOMOCO, PAZAR, ReMap, DoRothEA confidence B]; GATA1 [JASPAR, ReMap, DoRothEA confidence C]; GATA3 [HOCOMOCO, JASPAR, PAZAR, DoRothEA confidence C]; HNF4A, TFAP2C [PAZAR, ReMap, DoRothEA confidence B]; JUNB, MAFG, NR2F1, RXRA, SIX2, ZBTB7A [HOCOMOCO, ReMap, DoRothEA confidence C]; MAFK [ENCODE-proximal, ReMap, DoRothEA confidence D]

Target: KAZN
Identifier: Q674X7
Protein name: Kazrin